Urate degradation in Bradyrhizobium sacchari

Class: Purine metabolism. Proteins placed by automatic annotation (unreviewed entries).

Sub-pathway: (S)-allantoin from urate
Step 3 of 3: 2-oxo-4-hydroxy-4-carboxy-5-ureidoimidazoline decarboxylase (EC 4.1.1.97); hydroxyisourate hydrolase (EC 3.5.2.17). Genes: FBZ95_106328 (A0A560IJ42)
  5-hydroxy-2-oxo-4-ureido-2,5-dihydro-1H-imidazole-5-carboxylate + H(+) = (S)-allantoin + CO2 [RHEA:26301]
  5-hydroxyisourate + H2O = 5-hydroxy-2-oxo-4-ureido-2,5-dihydro-1H-imidazole-5-carboxylate + H(+) [RHEA:23736]
